Pathway: Base excision repair - Mycobacteroides stephanolepidis
KEGG pathway mste03410
Organism: Mycobacteroides stephanolepidis (Prokaryotes > Bacteria > Actinomycetota > Mycobacteroides)
Projected from a reference pathway through KEGG orthologs, so not all of it need apply to this organism.
Class: Genetic Information Processing > Replication and repair

[Genes]
nth (MSTE_00377): endonuclease III [K10773; EC 3.2.2.-, 4.2.99.18]
ung (MSTE_03260): uracil-DNA glycosylase [K03648; EC 3.2.2.27]
MSTE_00510: putative adenine glycosylase [K03575; EC 3.2.2.31]
MSTE_02289: putative 3-methyladenine DNA glycosylase [K03652; EC 3.2.2.21]
MSTE_01009: putative formamidopyrimidine-DNA glycosylase [K10563; EC 3.2.2.23, 4.2.99.18]
mutM (MSTE_03233): formamidopyrimidine-DNA glycosylase [K10563; EC 3.2.2.23, 4.2.99.18]
MSTE_01575: putative formamidopyrimidine-DNA glycolase [K05522; EC 3.2.2.-, 4.2.99.18]
MSTE_04870: putative DNA glycosylase Nei [K05522; EC 3.2.2.-, 4.2.99.18]
MSTE_02267: putative 3-methyladenine DNA glycosylase AlkA [K13529; EC 3.2.2.21]
MSTE_01315: putative DNA-3-methyladenine glycosylase I TagA [K01246; EC 3.2.2.20]
mug (MSTE_04954): G/U mismatch-specific DNA glycosylase [K03649; EC 3.2.2.28]
MSTE_03833: putative exodeoxyribonuclease [K01142; EC 3.1.11.2]
MSTE_04366: putative exodeoxyribonuclease III protein XthA [K01142; EC 3.1.11.2]
MSTE_02530: DNA polymerase [K02335; EC 2.7.7.7]
ligA (MSTE_03311): DNA ligase [K01972; EC 6.5.1.2]
